EMBL GEMs Arcobacter lekithochrous LFT 1 7: Lipopolysaccharide Biosynthesis / Recycling
Organism: Arcobacter lekithochrous LFT 1 7
30 reactions and 19 genes.
The model file names no subsystems; reactions are grouped by the subsystem or pathway that their identifiers have in BiGG, VMH, KEGG or MetaCyc, so a group may be only a fragment of its pathway.

reaction | equation | compartment | EC | gene rule | PMID
KDOPS: 3-deoxy -D-manno-octulosonic -acid 8-phosphate synthase | D-Arabinose 5-phosphate + H2O + Phosphoenolpyruvate → 3-Deoxy-D-manno-octulosonate 8-phosphate + Phosphate | cytosol | 2.5.1.55 | WP_071628305.1 | -
KDOPP: 3-deoxy-manno-octulosonate-8-phosphatase | H2O + 3-Deoxy-D-manno-octulosonate 8-phosphate → 3-Deoxy-D-manno-2-octulosonate + Phosphate | cytosol | 3.1.3.45 | WP_071625148.1 | -
S7PI: Sedoheptulose 7-phosphate isomerase | Sedoheptulose 7-phosphate → D-Glycero-D-manno-heptose 7-phosphate | cytosol | 5.3.1.28 | WP_071628120.1 | -
GMHEPK: D-glycero-D-manno-heptose 7-phosphate kinase | ATP + D-Glycero-D-manno-heptose 7-phosphate → ADP + D-Glycero-D-manno-heptose 1,7-bisphosphate + H+ | cytosol | - | WP_071628119.1 or WP_083574536.1 | -
GMHEPPA: D-glycero-D-manno-heptose 1,7-bisphosphate phosphatase | D-Glycero-D-manno-heptose 1,7-bisphosphate + H2O → D-Glycero-D-manno-heptose 1-phosphate + Phosphate | cytosol | - | WP_071627152.1 or WP_071628117.1 | -
GMHEPAT: D-glycero-D-manno-hepose 1-phosphate adenyltransferase | ATP + D-Glycero-D-manno-heptose 1-phosphate + H+ → ADP-D-glycero-D-manno-heptose + Diphosphate | cytosol | 2.7.7.70 | WP_071628119.1 or WP_083574536.1 | -
AGMHE: ADP-D-glycero-D-manno-heptose epimerase | ADP-D-glycero-D-manno-heptose → ADP-L-glycero-D-manno-heptose | cytosol | 5.1.3.20 | WP_071628118.1 | -
HEPT1: Heptosyltransferase I (LPS core synthesis) | ADP-L-glycero-D-manno-heptose + KDO(2)-lipid (A) → ADP + H+ + Heptosyl-kdo2-lipidA | cytosol | 2.4 | - | -
HEPT2: Heptosyltransferase II (LPS core synthesis) | ADP-L-glycero-D-manno-heptose + Heptosyl-kdo2-lipidA → ADP + H+ + Heptosyl-heptosyl-kdo2-lipidA | cytosol | 2 | WP_071628121.1 | -
GLCTR4: Glucosyltransferase (LPS core synthesis) (glucosyl-(1->4Hep1)-heptosyl-(1->3)-heptosyl-(1->5)-kdo2-lipidA) | Heptosyl-heptosyl-kdo2-lipidA + UDPglucose → H+ + UDP + Glucosyl-heptosyl-heptosyl-kdo2-lipidA | cytosol | - | WP_071628134.1 | -
HEPT5: Heptosyltransferase (LPS core synthesis) (heptosyl-(1->3Hep2)-glucosyl-(1->4Hep1)-heptosyl-(1->3)-heptosyl-(1->5)-kdo2-lipidA) | ADP-L-glycero-D-manno-heptose + Glucosyl-heptosyl-heptosyl-kdo2-lipidA → ADP + H+ + Heptosyl-glucosyl-heptosyl-heptosyl-kdo2-lipidA | cytosol | - | - | -
GM1LIPAabcpp: Geobacter metallireucens modelified lipid A transport via ABC system (periplasm) | ATP [cytosol] + H2O [cytosol] + Heptosyl-glucosyl-heptosyl-heptosyl-kdo2-lipidA [cytosol] → ADP [cytosol] + H+ [cytosol] + Phosphate [cytosol] + Heptosyl-glucosyl-heptosyl-heptosyl-kdo2-lipidA [periplasm] | several | - | WP_071627774.1 | -
LA4NTGM1pp: 4-amino-4-deoxy-L-arabinotransferase (LPS lipid A modification, periplasmic face of membrane)) | Undecaprenyl phosphate-4-amino-4-deoxy-L-arabinose + Heptosyl-glucosyl-heptosyl-heptosyl-kdo2-lipidA → Undecaprenyl phosphate + 4-Amino-4-deoxy-L-arabinose modified core oligosaccharide lipid A (G. metallireducens, variant 1) | periplasm | - | - | -
GM1LIPAabctex: G. metallireducens core lipid A transport via ABC system (periplasm to extracellular) | ATP [cytosol] + H2O [cytosol] + 4-Amino-4-deoxy-L-arabinose modified core oligosaccharide lipid A (G. metallireducens, variant 1) [periplasm] → ADP [cytosol] + H+ [cytosol] + Phosphate [cytosol] + 4-Amino-4-deoxy-L-arabinose modified core oligosaccharide lipid A (G. metallireducens, variant 1) [extracellular space] | several | - | - | -
UDCPPtppi: Undecaprenyl phosphate transport (cytoplasm to periplasm) | Undecaprenyl phosphate [periplasm] → Undecaprenyl phosphate [cytosol] | several | - | - | -
UAGAAT: UDP-N-acetylglucosamine acyltransferase | (R)-3-Hydroxytetradecanoyl-[acyl-carrier protein] + UDP-N-acetyl-D-glucosamine ⇌ Acyl carrier protein + UDP-3-O-(3-hydroxytetradecanoyl)-N-acetylglucosamine | cytosol | 2.3.1.129 | WP_071628006.1 or (WP_071626441.1 and WP_071628006.1) | -
UHGADA: UDP-3-O-acetylglucosamine deacetylase | H2O + UDP-3-O-(3-hydroxytetradecanoyl)-N-acetylglucosamine → Acetate + UDP-3-O-(3-hydroxytetradecanoyl)-D-glucosamine | cytosol | 3.5.1.108 | - | -
U23GAAT: UDP-3-O-(3-hydroxymyristoyl)glucosamine acyltransferase | (R)-3-Hydroxytetradecanoyl-[acyl-carrier protein] + UDP-3-O-(3-hydroxytetradecanoyl)-D-glucosamine → Acyl carrier protein + H+ + UDP-2,3-bis(3-hydroxytetradecanoyl)glucosamine | cytosol | 2.3.1.191 | WP_071625428.1 | -
LPADSS: Lipid A disaccaride synthase | 2,3-Bis(3-hydroxytetradecanoyl)-beta-D-glucosaminyl 1-phosphate + UDP-2,3-bis(3-hydroxytetradecanoyl)glucosamine → H+ + Lipid A Disaccharide + UDP | cytosol | 2.4.1.182 | - | -
TDSK: Tetraacyldisaccharide 4'kinase | ATP + Lipid A Disaccharide → ADP + H+ + 2,3,2'3'-Tetrakis(beta-hydroxymyristoyl)-D-glucosaminyl-1,6-beta-D-glucosamine 1,4'-bisphosphate | cytosol | 2.7.1.130 | WP_071625310.1 | -
MOAT: 3-deoxy-D-manno-octulosonic acid transferase | CMP-3-deoxy-D-manno-octulosonate + 2,3,2'3'-Tetrakis(beta-hydroxymyristoyl)-D-glucosaminyl-1,6-beta-D-glucosamine 1,4'-bisphosphate → CMP + H+ + KDO-lipid IV(A) | cytosol | 2.4.99.12 | - | -
MOAT2: 3-deoxy-D-manno-octulosonic acid transferase | CMP-3-deoxy-D-manno-octulosonate + KDO-lipid IV(A) → CMP + H+ + KDO(2)-lipid IV(A) | cytosol | 2.4.99.13 | - | -
EDTXS1: Endotoxin Synthesis (lauroyl transferase) | Dodecanoyl-ACP (n-C12:0ACP) + KDO(2)-lipid IV(A) → Acyl carrier protein + KDO(2)-lipid IV(A) with laurate | cytosol | 2.3.1.241 | WP_071628135.1 | -
EDTXS2: Endotoxin Synthesis (myristoyl transferase) | KDO(2)-lipid IV(A) with laurate + Myristoyl-ACP (n-C14:0ACP) → Acyl carrier protein + KDO(2)-lipid (A) | cytosol | 2.3.1.243 | - | -
LIPAabcpp: Lipid A transport via ABC system (periplasm) | ATP [cytosol] + H2O [cytosol] + KDO(2)-lipid (A) [cytosol] → ADP [cytosol] + H+ [cytosol] + Phosphate [cytosol] + KDO(2)-lipid (A) [periplasm] | several | - | WP_071625203.1 or WP_071627774.1 | -
LIPAtex: Lipid A transport via vector (periplasm to extracellular) | KDO(2)-lipid (A) [periplasm] → KDO(2)-lipid (A) [extracellular space] | several | - | - | -
USHD: UDP-sugar hydrolase | H2O + UDP-2,3-bis(3-hydroxytetradecanoyl)glucosamine → 2 H+ + 2,3-Bis(3-hydroxytetradecanoyl)-beta-D-glucosaminyl 1-phosphate + UMP | cytosol | 3.6.1.54 | WP_071628021.1 | -
UDPGDC: UDP-glucuronate C-4'' decarboxylase | NAD+ + UDP-D-glucuronate → CO2 + NADH + UDP-4-keto-pyranose | cytosol | 1.1.1.305 | - | -
UDPKAAT: UDP-4''-ketopentose:UDP-4-amino-4-deoxy-L-arabinose aminotransferase | L-Glutamate + UDP-4-keto-pyranose ⇌ 2-Oxoglutarate + Uridine 5''-diphospho-{beta}-4-deoxy-4-amino-L-arabinose | cytosol | 2.6.1.87 | WP_071625309.1 | -
ULA4Ntppi: Transport (cytoplasm to periplasm) | Undecaprenyl phosphate-4-amino-4-deoxy-L-arabinose [cytosol] → Undecaprenyl phosphate-4-amino-4-deoxy-L-arabinose [periplasm] | several | - | - | -